Valine, leucine and isoleucine biosynthesis - Campylobacter rectus
KEGG pathway crx00290
Organism: Campylobacter rectus (Prokaryotes > Bacteria > Campylobacterota > Campylobacter)
The steps and any description are KEGG's general ones. This genome's genes are matched to them by orthology.
Class: Metabolism > Amino acid metabolism

[Valine/isoleucine biosynthesis, pyruvate => valine / 2-oxobutanoate => isoleucine (module M00019, complete in this genome)]
(1) Pyruvate => (S)-2-Acetolactate. (S)-2-Acetolactate + CO2 <=> 2 Pyruvate (R00226, EC 2.2.1.6). Catalysed by acetolactate synthase I/II/III large subunit: ilvI (CRECT_1155); acetolactate synthase I/III small subunit: ilvH (CRECT_1154).
(2) (S)-2-Acetolactate <=> 3-Hydroxy-3-methyl-2-oxobutanoic acid (R05071, EC 1.1.1.86). Catalysed by ketol-acid reductoisomerase: ilvC (CRECT_0905).
(3) 3-Hydroxy-3-methyl-2-oxobutanoic acid <=> (R)-2,3-Dihydroxy-3-methylbutanoate. (R)-2,3-Dihydroxy-3-methylbutanoate + NADP+ <=> 3-Hydroxy-3-methyl-2-oxobutanoic acid + NADPH + H+ (R04440, EC 1.1.1.86). Catalysed by ketol-acid reductoisomerase: ilvC.
- Alternative to steps 2-3: (S)-2-Acetolactate => (R)-2,3-Dihydroxy-3-methylbutanoate. (R)-2,3-Dihydroxy-3-methylbutanoate + NADP+ <=> (S)-2-Acetolactate + NADPH + H+ (R04439, EC 1.1.1.86). Catalysed by ketol-acid reductoisomerase: ilvC.
(4) (R)-2,3-Dihydroxy-3-methylbutanoate => 3-Methyl-2-oxobutanoic acid. (R)-2,3-Dihydroxy-3-methylbutanoate <=> 3-Methyl-2-oxobutanoic acid + H2O (R04441, EC 4.2.1.9). Catalysed by dihydroxy-acid dehydratase: ilvD (CRECT_2403).
(5) 3-Methyl-2-oxobutanoic acid => L-Valine. L-Valine + 2-Oxoglutarate <=> 3-Methyl-2-oxobutanoic acid + L-Glutamate (R01214, EC 2.6.1.42). Catalysed by branched-chain amino acid aminotransferase: ilvE (CRECT_2200).
(6) New starting compound: 2-Oxobutanoate => (S)-2-Aceto-2-hydroxybutanoate. Pyruvate + 2-Oxobutanoate <=> (S)-2-Aceto-2-hydroxybutanoate + CO2 (R08648, EC 2.2.1.6). Catalysed by acetolactate synthase I/II/III large subunit: ilvI; acetolactate synthase I/III small subunit: ilvH.
(7) (S)-2-Aceto-2-hydroxybutanoate <=> (R)-3-Hydroxy-3-methyl-2-oxopentanoate (R05069, EC 1.1.1.86). Catalysed by ketol-acid reductoisomerase: ilvC.
(8) (R)-3-Hydroxy-3-methyl-2-oxopentanoate <=> (R)-2,3-Dihydroxy-3-methylpentanoate. (R)-2,3-Dihydroxy-3-methylpentanoate + NADP+ <=> (R)-3-Hydroxy-3-methyl-2-oxopentanoate + NADPH + H+ (R05068, EC 1.1.1.86). Catalysed by ketol-acid reductoisomerase: ilvC.
(9) (R)-2,3-Dihydroxy-3-methylpentanoate => (S)-3-Methyl-2-oxopentanoic acid. (R)-2,3-Dihydroxy-3-methylpentanoate <=> (S)-3-Methyl-2-oxopentanoic acid + H2O (R05070, EC 4.2.1.9). Catalysed by dihydroxy-acid dehydratase: ilvD.
(10) (S)-3-Methyl-2-oxopentanoic acid => L-Isoleucine. L-Isoleucine + 2-Oxoglutarate <=> (S)-3-Methyl-2-oxopentanoic acid + L-Glutamate (R02199, EC 2.6.1.42). Catalysed by branched-chain amino acid aminotransferase: ilvE.

[Leucine biosynthesis, 2-oxoisovalerate => 2-oxoisocaproate (module M00432, complete in this genome)]
(1) 3-Methyl-2-oxobutanoic acid + Acetyl-CoA => alpha-Isopropylmalate. alpha-Isopropylmalate + CoA <=> Acetyl-CoA + 3-Methyl-2-oxobutanoic acid + H2O (R01213, EC 2.3.3.13). Catalysed by 2-isopropylmalate synthase: CRECT_1014, leuA (CRECT_1662).
(2) alpha-Isopropylmalate <=> (2R,3S)-3-Isopropylmalate. alpha-Isopropylmalate <=> 2-Isopropylmaleate + H2O (R03968, EC 4.2.1.33). Catalysed by 3-isopropylmalate/(R)-2-methylmalate dehydratase large subunit: leuC (CRECT_0206); 3-isopropylmalate/(R)-2-methylmalate dehydratase small subunit: leuD (CRECT_1086). Then: (2R,3S)-3-Isopropylmalate <=> 2-Isopropylmaleate + H2O (R04001, EC 4.2.1.33). Catalysed by 3-isopropylmalate/(R)-2-methylmalate dehydratase large subunit: leuC; 3-isopropylmalate/(R)-2-methylmalate dehydratase small subunit: leuD.
(3) (2R,3S)-3-Isopropylmalate => 4-Methyl-2-oxopentanoate. (2R,3S)-3-Isopropylmalate + NAD+ <=> (2S)-2-Isopropyl-3-oxosuccinate + NADH + H+ (R04426, EC 1.1.1.85). Catalysed by 3-isopropylmalate dehydrogenase: leuB (CRECT_1087). Then: 4-Methyl-2-oxopentanoate + CO2 <=> (2S)-2-Isopropyl-3-oxosuccinate (R01652). Non-enzymatic.

[Isoleucine biosynthesis, pyruvate => 2-oxobutanoate (module M00535, partly present)]
(1) Pyruvate => (R)-2-Methylmalate. Reaction R07399. No gene is listed for this step.
(2) (R)-2-Methylmalate => 2-Methylmaleate. (R)-2-Methylmalate <=> 2-Methylmaleate + H2O (R03896, EC 4.2.1.35). Catalysed by 3-isopropylmalate/(R)-2-methylmalate dehydratase large subunit: leuC; 3-isopropylmalate/(R)-2-methylmalate dehydratase small subunit: leuD.
(3) 2-Methylmaleate => D-erythro-3-Methylmalate. 2-Methylmaleate + H2O <=> D-erythro-3-Methylmalate (R03898, EC 4.2.1.35). Catalysed by 3-isopropylmalate/(R)-2-methylmalate dehydratase large subunit: leuC; 3-isopropylmalate/(R)-2-methylmalate dehydratase small subunit: leuD.
(4) D-erythro-3-Methylmalate => 2-Oxobutanoate. 2-Oxobutanoate + CO2 + NADH + H+ <=> D-erythro-3-Methylmalate + NAD+ (R00994, EC 1.1.1.85). Catalysed by 3-isopropylmalate dehydrogenase: leuB.

[Further reactions]
- L-Threonine => 2-Oxobutanoate. L-Threonine <=> 2-Oxobutanoate + Ammonia (R00996, EC 4.3.1.19). Catalysed by threonine dehydratase: ilvA (CRECT_1271).
- L-Leucine <=> 4-Methyl-2-oxopentanoate. L-Leucine + 2-Oxoglutarate <=> 4-Methyl-2-oxopentanoate + L-Glutamate (R01090, EC 2.6.1.42). Catalysed by branched-chain amino acid aminotransferase: ilvE.

[Modules complete in this genome]
- Valine/isoleucine biosynthesis, pyruvate => valine / 2-oxobutanoate => isoleucine (M00019)
- Isoleucine biosynthesis, threonine => 2-oxobutanoate => isoleucine (M00570)
- Leucine biosynthesis, 2-oxoisovalerate => 2-oxoisocaproate (M00432)
